UDP-N-acetyl-alpha-D-glucosamine biosynthesis in Steroidobacter agaridevorans

Class: Nucleotide-sugar biosynthesis. Proteins placed by automatic annotation (unreviewed entries).

Sub-pathway: UDP-N-acetyl-alpha-D-glucosamine from N-acetyl-alpha-D-glucosamine 1-phosphate
Step 1 of 1: UDP-N-acetylglucosamine diphosphorylase (EC 2.7.7.23); glucosamine-1-phosphate N-acetyltransferase (EC 2.3.1.157). Genes: glmU (GCM10011487_04290, A0A829Y5I5)
  N-acetyl-alpha-D-glucosamine 1-phosphate + UTP + H(+) = UDP-N-acetyl-alpha-D-glucosamine + diphosphate [RHEA:13509]
  alpha-D-glucosamine 1-phosphate + acetyl-CoA = N-acetyl-alpha-D-glucosamine 1-phosphate + CoA + H(+) [RHEA:13725]
